Organism: Citrus clementina
Source: MapMan bin assignment (PLAZA 5.0)

Genes assigned to this bin (1):
- LOC18055726 (subtilisin-like protease SBT6.1)

MapMan bin: Protein modification > targeting peptide maturation > endomembrane system > site-1 protease (S1P)
Identifier: 18.11.1.2
Parent bin: Protein modification > targeting peptide maturation > endomembrane system
